# Betalain biosynthesis - Phoenix dactylifera (date palm)
KEGG pathway pda00965
Organism: Phoenix dactylifera (date palm) (Eukaryotes > Plants > Monocots > Palm family)
Genes are placed on KEGG's reference pathway by orthology. The organism may not use every step.
Class: Metabolism > Biosynthesis of other secondary metabolites

Betalains are water-soluble nitrogen-containing pigments that are present in plants belonging to the order Caryophyllales (such as cactus and amaranth families) and in higher fungi. They contain betalamic acid as the chromophore and are classified into two types: betacyanins and betaxanthins. Betacyanins contain a cyclo-DOPA residue and exhibit red/violet coloration, while betaxanthins contain different amino acids or amino side chains and exhibit a yellow/orange coloration. The condensation of betalamic acid with amino acids (including cyclo-DOPA or amines) in plants is a spontaneous reaction, not an enzyme-catalyzed reaction.

## Reactions
- 3,4-Dihydroxy-L-phenylalanine => 4,5-seco-Dopa. 3,4-Dihydroxy-L-phenylalanine + Oxygen <=> 4,5-seco-Dopa (R08836, EC 1.13.11.-). Catalysed by 4,5-DOPA dioxygenase extradiol: 103716792, 103699520.
- 3,4-Dihydroxy-L-phenylalanine => Dopamine. 3,4-Dihydroxy-L-phenylalanine <=> Dopamine + CO2 (R02080, EC 4.1.1.28). Catalysed by aromatic-L-amino-acid/L-tryptophan decarboxylase: 103723655, 103709887, AAS (103722148).
